EMBL GEMs Thermobacillus composti KWC4: Aromatic Compounds Degradation, B Ketoadipate pathway
Organism: Thermobacillus composti KWC4
8 reactions and 2 genes.
The model file names no subsystems; reactions are grouped by the subsystem or pathway that their identifiers have in BiGG, VMH, KEGG or MetaCyc, so a group may be only a fragment of its pathway.

- H+ + Nicotinamide adenine dinucleotide - reduced + O2 + Benzoate => Nicotinamide adenine dinucleotide + Cis-1,2-Dihydroxycyclohexa-3,5-diene-1-carboxylate in the cytosol. Benzoate 1,2-dioxygenase (EC 1.14.12.10), no gene assigned.
- Nicotinamide adenine dinucleotide + Cis-1,2-Dihydroxycyclohexa-3,5-diene-1-carboxylate => CO2 + Nicotinamide adenine dinucleotide - reduced + Catechol in the cytosol. 1,2-dihydrodihydroxybenzoate dehydrogenase (EC 1.3.1.25), no gene assigned.
- 3-Dehydroshikimate => H2O + 3,4-Dihydroxybenzoate in the cytosol. Dehydroshikimate dehydratase (EC 4.2.1.118), encoded by WP_015254482.1.
- O2 + 3,4-Dihydroxybenzoate => 2 H+ + Cis,cis-Butadiene-1,2,4-tricarboxylate in the cytosol. Protocatechuate 3 4 dioxygenase (EC 1.13.11.3), no gene assigned.
- H+ + Cis,cis-Butadiene-1,2,4-tricarboxylate => 4-Carboxymuconolactone in the cytosol. MUCCY kt (EC 5.5.1.2), encoded by WP_015256301.1.
- H+ + 4-Carboxymuconolactone => CO2 + 5-Oxo-4,5-dihydrofuran-2-acetate in the cytosol. 4CMLCL kt (EC 4.1.1.44), no gene assigned.
- H2O + 5-Oxo-4,5-dihydrofuran-2-acetate => H+ + 3-Oxoadipate in the cytosol. 3-oxoadipate enol-lactone hydrolase (EC 3.1.1.24), no gene assigned.
- Succinyl-CoA + 3-Oxoadipate => 3-Oxoadipyl-CoA + Succinate in the cytosol. 3-oxoadipate CoA-transferase (EC 2.8.3.6), no gene assigned.

Genes: WP_015254482.1, WP_015256301.1